Organism: Psychroflexus aurantiacus. Proteins placed by automatic annotation (unreviewed entries).

Sub-pathway: (R)-pantoate from 3-methyl-2-oxobutanoate
Step 1 of 2: 3-methyl-2-oxobutanoate hydroxymethyltransferase (EC 2.1.2.11). Genes: panB (G3567_08080, A0A6B3R921)
  (6R)-5,10-methylene-5,6,7,8-tetrahydrofolate + 3-methyl-2-oxobutanoate + H2O = 2-dehydropantoate + (6S)-5,6,7,8-tetrahydrofolate [RHEA:11824]

Sub-pathway: beta-alanine from L-aspartate
Step 1 of 1: aspartate 1-decarboxylase (EC 4.1.1.11). Genes: panD (G3567_00790, A0A6B3R014)
  L-aspartate + H(+) = beta-alanine + CO2 [RHEA:19497]

Sub-pathway: (R)-pantothenate from (R)-pantoate and beta-alanine
Step 1 of 1: pantoate--beta-alanine ligase (AMP-forming) (EC 6.3.2.1). Genes: panC (G3567_00785, A0A6B3QXD9)
  (R)-pantoate + beta-alanine + ATP = (R)-pantothenate + AMP + diphosphate + H(+) [RHEA:10912]

Pathway: (R)-pantothenate biosynthesis (cofactor biosynthesis) in Psychroflexus aurantiacus.
